Cellular respiration > tricarboxylic acid cycle > succinate dehydrogenase complex > components > iron-sulphur component SDH2
Triticum aestivum, MapMan bin assignment (PLAZA 5.0)

Identifier: 2.3.6.1.2
Parent bin: Cellular respiration > tricarboxylic acid cycle > succinate dehydrogenase complex > components

Genes assigned to this bin (6):
LOC123106994 LOC123116113 LOC123124739 LOC123147503 LOC123156079 LOC123164266
